Steroid biosynthesis in Steatornis caripensis

Class: Lipid metabolism. Proteins placed by automatic annotation (unreviewed entries).

Other members. Genes: Cyp17a1 (STECAR_R00340, A0A7K6VZ62)
